Rat-GEM: Butanoate metabolism
Organism: Rattus norvegicus
12 reactions and 15 genes.

1. phosphoglycerate dehydrogenase ((R)-2-hydroxyglutarate) (MAR00719), EC 1.1.1.399
   AKG + H+ + NADH → NAD+ + (R)-2-hydroxyglutarate  (cytosol)
   Genes: Phgdh
   Evidence: PMID 25406093

2. Acetoacetate:CoA ligase (AMP-forming) (MAR01436), EC 6.2.1.16
   acetoacetate + ATP + CoA → acetoacetyl-CoA + AMP + PPi  (cytosol)
   Genes: Aacs
   Evidence: PMID 4073493

3. acetyl-CoA:acetyl-CoA C-acetyltransferase (MAR01434), EC 2.3.1.9
   acetoacetyl-CoA + CoA ⇌ 2 acetyl-CoA  (cytosol)
   Genes: Acat2
   Evidence: PMID 10064897, 10806397, 1121274, 11330060, 15733928, 1679347, 16927236, 17236799, 1735445, 1979337, 3194209, 6131897, 6378901, 7911016, 8241273

4. butanoyl-CoA:electron-transfer flavoprotein 2,3-oxidoreductase (MAR03163), EC 1.3.8.7
   butyryl-CoA + FAD → crotonyl-CoA + FADH2  (mitochondria)
   Genes: Acads or Acadsb
   Evidence: PMID 13295225, 3597357

5. (3R)-3-hydroxybutanoyl-CoA hydro-lyase (MAR07709), EC 4.2.1.55
   (R)-3-hydroxybutanoyl-CoA ⇌ crotonyl-CoA + H2O  (mitochondria)
   Genes: Echdc2

6. (R)-3-Hydroxybutanoate:NAD+ oxidoreductase (MAR04461), EC 1.1.1.30
   (R)-3-hydroxybutanoate + NAD+ ⇌ acetoacetate + H+ + NADH  (mitochondria)
   Genes: Bdh1 or Bdh2
   Evidence: PMID 1639787, 3355176, 3705199, 475768, 719045, 7686368, 8608144, 8679568

7. hydroxymethylglutaryl-CoA synthase (acetoacetyl-CoA) (MAR04604), EC 2.3.3.10
   acetoacetyl-CoA + acetyl-CoA + H2O → CoA + H+ + HMG-CoA  (peroxisome)
   Evidence: PMID 11087424, 11108725, 1358203, 7893153

8. 2-hydroxybutyrate:NAD+ oxidoreductase (MAR05351), EC 1.1.1.27
   2-hydroxybutyrate + NAD+ ⇌ 2-oxobutyrate + H+ + NADH  (cytosol)
   Genes: Ldha or Ldhb or Ldhc
   Evidence: PMID 26014429, 26059096

9. (R)-2-hydroxyglutarate:FAD oxidoreductase (D2HGDH) (MAR20204), EC 1.1.99.39
   FAD + (R)-2-hydroxyglutarate → AKG + FADH2  (mitochondria)
   Genes: D2hgdh
   Evidence: PMID 15070399, 16037974, 31349060, 33431826

10. 2-oxoglutarate reductase ((S)-2-hydroxyglutarate-forming), mitochondrial (MAR20205)
   AKG + H+ + NADH → NAD+ + (S)-2-hydroxyglutarate  (mitochondria)
   Genes: Mdh2
   Evidence: PMID 17603759, 26212716, 27510037, 28263965, 42162436

11. (S)-2-hydroxyglutarate:ubiquinone oxidoreductase (MAR00718), EC 1.1.99.2
   ubiquinone + (S)-2-hydroxyglutarate → AKG + ubiquinol  (mitochondria)
   Genes: L2hgdh
   Evidence: PMID 15548604, 16005139, 17603759, 42203459, 42162436
   Note: Electron acceptor written as ubiquinone (shown in vitro for Drosophila L2HGDH, PMID:42203459); in human cells L2HGDH also works with a fully reduced CoQ pool (PMID:42162436), so the physiological acceptor may be another or several.

12. 2-oxoglutarate reductase ((S)-2-hydroxyglutarate-forming), cytosolic (MAR20206)
   AKG + H+ + NADH → NAD+ + (S)-2-hydroxyglutarate  (cytosol)
   Genes: Ldha or Mdh1
   Evidence: PMID 26212717, 28263965, 27510037, 34012073, 17603759